Organism: Jiangella asiatica. Proteins placed by automatic annotation (unreviewed entries).

Sub-pathway: CDP-diacylglycerol from sn-glycerol 3-phosphate
Step 3 of 3: phosphatidate cytidylyltransferase (EC 2.7.7.41). Genes: E1269_05000 (A0A4R5DIZ8)
  a 1,2-diacyl-sn-glycero-3-phosphate + CTP + H(+) = a CDP-1,2-diacyl-sn-glycerol + diphosphate [RHEA:16229]

Pathway: CDP-diacylglycerol biosynthesis (phospholipid metabolism) in Jiangella asiatica.
